Glutathione metabolism - Desulforapulum autotrophicum
KEGG pathway dat00480
Organism: Desulforapulum autotrophicum (Prokaryotes > Bacteria > Thermodesulfobacteriota > Desulforapulum)
Genes are placed on KEGG's reference pathway by orthology. The organism may not use every step.
Class: Metabolism > Metabolism of other amino acids

[Reactions]
- 5-Oxoproline => L-Glutamate. ATP + 5-Oxoproline + 2 H2O <=> ADP + Orthophosphate + L-Glutamate (R00251, EC 3.5.2.9). Catalysed by 5-oxoprolinase (ATP-hydrolysing) subunit A: HRM2_46530.
- Cys-Gly => Glycine + L-Cysteine. Cys-Gly + H2O <=> L-Cysteine + Glycine (R00899, EC 3.4.11.1, 3.4.11.2). Catalysed by leucyl aminopeptidase: pepA (HRM2_40450); aminopeptidase N: pepN (HRM2_24510).
- R-S-Cysteinylglycine => S-Substituted L-cysteine + Glycine. R-S-Cysteinylglycine + H2O <=> S-Substituted L-cysteine + Glycine (R04951, EC 3.4.11.1, 3.4.11.2). Catalysed by leucyl aminopeptidase: pepA; aminopeptidase N: pepN.
- NADP+ => NADPH. Isocitrate + NADP+ <=> 2-Oxoglutarate + CO2 + NADPH + H+ (R00267, EC 1.1.1.42). Catalysed by isocitrate dehydrogenase: citC (HRM2_18480), icd (HRM2_41030).
- L-Ornithine => Putrescine. L-Ornithine <=> Putrescine + CO2 (R00670, EC 4.1.1.17). Catalysed by ornithine decarboxylase: HRM2_10190.
- Putrescine => Spermidine. S-Adenosylmethioninamine + Putrescine <=> 5'-Methylthioadenosine + Spermidine (R01920, EC 2.5.1.16). Catalysed by spermidine synthase: speE1 (HRM2_06250), speE2 (HRM2_30270).
- Cadaverine => Aminopropylcadaverine. S-Adenosylmethioninamine + Cadaverine <=> 5'-Methylthioadenosine + Aminopropylcadaverine (R08359, EC 2.5.1.16). Catalysed by spermidine synthase: speE1, speE2.
